Organism: Solanum lycopersicum
Source: MapMan bin assignment (MapMan store resource 539)

Genes assigned to this bin (3):
- Solyc01g101030
- Solyc10g006770
- LOC101260671 (FACT complex subunit SPT16-like)

MapMan bin: Chromatin organisation > histone chaperone activities > FACT histone chaperone complex > component SPT16
Identifier: 12.2.2.1
Parent bin: Chromatin organisation > histone chaperone activities > FACT histone chaperone complex
